# MCM5
Organism: Homo sapiens
Evidence: text mining, prediction, high-throughput screens or automatic expansion of pathway diagrams; not curated as such by hand
Identifier: P33992
Protein name: DNA replication licensing factor MCM5

Text-mined or predicted regulation:
- Transcription factors without a cited paper, each regulates transcription of MCM5: CEBPA, EGR1, ESR1, ETS1, FOS, FOXA1, FOXP1, HNF4A, SPI1, TFAP2C [PAZAR, DoRothEA confidence D]; CTCF [ENCODE-distal, PAZAR, DoRothEA confidence D]; EP300, RAD21 [ENCODE-distal]; IRF3, SATB1, SMAD5 [ReMap, DoRothEA confidence D]; MYC [RegNetwork, TRED, DoRothEA confidence D]; NFYB [ENCODE-proximal, ReMap, DoRothEA confidence D]